One subsystem of Path2Models BMID000000141277, a genome-scale metabolic model of Culex quinquefasciatus: 37 reactions and 48 genes.
The model assigns no subsystems; reactions are grouped by the KEGG pathway of their KEGG reaction, so a group may be only a fragment of its pathway. Arrows are two-way because the pipeline did not curate directions.

- H2O + UDP-D-glucose(2-) + 2 NAD(+) <=> 3 H(+) + 2 NADH(2-) + UDP-alpha-D-glucuronate(3-) in the intracellular. UDP-glucose:NAD+ 6-oxidoreductase (EC 1.1.1.22), encoded by CpipJ_CPIJ002992.
- 2 ferrocytochrome b5 + NAD(+) <=> NADH(2-) + 2 ferricytochrome b5 in the intracellular. NADH:ferricytochrome-b5 oxidoreductase (EC 1.6.2.2), encoded by CpipJ_CPIJ001268 or CpipJ_CPIJ011602.
- H(+) + GDP-4-dehydro-6-deoxy-alpha-D-mannose(2-) + NADPH <=> GDP-beta-L-fucose(2-) + NADP(+) in the intracellular. GDP-L-fucose:NADP+ 4-oxidoreductase (3,5-epimerizing) (EC 1.1.1.271), encoded by CpipJ_CPIJ001725.
- H2O + GDP-4-dehydro-6-deoxy-alpha-D-mannose(2-) <=> GDP-alpha-D-mannose in the intracellular. GDP-mannose 4,6-hydro-lyase (GDP-4-dehydro-6-deoxy-D-mannose-forming) (EC 4.2.1.47), encoded by CpipJ_CPIJ012919 or CpipJ_CPIJ018191.
- H(+) + GTP + alpha-D-mannose 1-phosphate(2-) <=> diphosphate(3-) + GDP-alpha-D-mannose in the intracellular. GTP:alpha-D-mannose-1-phosphate guanylyltransferase (EC 2.7.7.13), encoded by CpipJ_CPIJ010667 or CpipJ_CPIJ012815.
- H(+) + GDP-alpha-D-mannose + phosphate <=> H(+) + GDP(2-) + alpha-D-mannose 1-phosphate(2-) in the intracellular. GDP:D-mannose-1-phosphate guanylyltransferase (EC 2.7.7.22), encoded by CpipJ_CPIJ010667 or CpipJ_CPIJ012815.
- alpha-D-mannose 1-phosphate(2-) <=> D-mannopyranose 6-phosphate(2-) in the intracellular. D-mannose 6-phosphate 1,6-phosphomutase (EC 5.4.2.8), encoded by CpipJ_CPIJ006768.
- H(+) + D-mannopyranose 6-phosphate(2-) + ADP <=> D-mannopyranose + ATP in the intracellular. ATP:D-mannose 6-phosphotransferase (EC 2.7.1.1, 2.7.1.7), encoded by CpipJ_CPIJ008049.
- 2 H(+) + D-mannopyranose 6-phosphate(2-) + Protein histidine <=> D-mannopyranose + Protein N(pi)-phospho-L-histidine in the intracellular. Protein-N(pai)-phosphohistidine:sugar N(pai)-phosphotransferase (EC 2.7.1.69), encoded by CpipJ_CPIJ008049.
- beta-D-fructofuranose 6-phosphate(2-) <=> D-mannopyranose 6-phosphate(2-) in the intracellular. D-mannose-6-phosphate aldose-ketose-isomerase (EC 5.3.1.8), encoded by CpipJ_CPIJ006375.
- H(+) + diphosphate(3-) + UDP-D-glucose(2-) <=> H(+) + UTP (3-) + alpha-D-glucose 1-phosphate(2-) in the intracellular. UTP:alpha-D-glucose-1-phosphate uridylyltransferase (EC 2.7.7.9), encoded by CpipJ_CPIJ006068.
- alpha-D-glucose 6-phosphate(2-) <=> alpha-D-glucose 1-phosphate(2-) in the intracellular. alpha-D-Glucose 1-phosphate 1,6-phosphomutase (EC 5.4.2.10, 5.4.2.2, 5.4.2.5, 5.4.2.6, 5.4.2.8), encoded by CpipJ_CPIJ005681 or CpipJ_CPIJ017045.
- alpha-D-galactose 1-phosphate(2-) + UDP-D-glucose(2-) <=> alpha-D-glucose 1-phosphate(2-) + UDP-alpha-D-galactose in the intracellular. UDP-glucose:alpha-D-galactose-1-phosphate uridylyltransferase (EC 2.7.7.12), encoded by CpipJ_CPIJ003172.
- UDP-D-glucose(2-) <=> UDP-alpha-D-galactose in the intracellular. UDP-glucose 4-epimerase (EC 5.1.3.2), encoded by CpipJ_CPIJ001579 or CpipJ_CPIJ007970.
- H(+) + diphosphate(3-) + UDP-alpha-D-galactose <=> H(+) + UTP (3-) + alpha-D-galactose 1-phosphate(2-) in the intracellular. UTP:alpha-D-galactose-1-phosphate uridylyltransferase (EC 2.7.7.10), encoded by CpipJ_CPIJ003172.
- H(+) + alpha-D-galactose 1-phosphate(2-) + ADP <=> ATP + D-galactopyranose in the intracellular. ATP:D-galactose 1-phosphotransferase (EC 2.7.1.6), encoded by CpipJ_CPIJ000128 or CpipJ_CPIJ015186.
- H(+) + diphosphate(3-) + UDP-N-acetyl-alpha-D-glucosamine(2-) <=> H(+) + UTP (3-) + N-acetyl-alpha-D-glucosamine 1-phosphate(2-) in the intracellular. UTP:N-acetyl-alpha-D-glucosamine-1-phosphate uridylyltransferase (EC 2.7.7.23), encoded by CpipJ_CPIJ003170.
- N-acetyl-D-glucosamine 6-phosphate <=> N-acetyl-alpha-D-glucosamine 1-phosphate(2-) in the intracellular. N-Acetyl-D-glucosamine 1-phosphate 1,6-phosphomutase (EC 5.4.2.3), encoded by CpipJ_CPIJ011260.
- H(+) + diphosphate(3-) + CMP-N-acetyl-beta-neuraminate <=> N-acetylneuraminate + CTP(3-) in the intracellular. CTP:N-acetylneuraminate cytidylyltransferase (EC 2.7.7.43), encoded by CpipJ_CPIJ000558.
- H2O + N-acetyl-alpha-D-mannosamine + phosphoenolpyruvate <=> N-acetylneuraminate + phosphate in the intracellular. phosphoenolpyruvate:N-acetyl-D-mannosamine C-(1-carboxyvinyl)transferase (phosphate-hydrolysing, 2-carboxy-2-oxoethyl-forming) (EC 2.5.1.56, 4.1.3.19), encoded by CpipJ_CPIJ013964.
- pyruvate + N-acetyl-alpha-D-mannosamine <=> N-acetylneuraminate in the intracellular. D-Mannitol:NAD+ 2-oxidoreductase (EC 4.1.3.3), encoded by CpipJ_CPIJ000182.
- H(+) + diphosphate(3-) + CMP-N-glycoloyl-beta-neuraminate(2-) <=> N-glycoloylneuraminate + CTP(3-) in the intracellular. CTP:N-glycoloylneuraminate cytidylyltransferase (EC 2.7.7.43), encoded by CpipJ_CPIJ000558.
- H(+) + N-acetyl-D-glucosamine 6-phosphate + ADP <=> N-acetyl-D-glucosamine + ATP in the intracellular. D-Mannitol:NAD+ 2-oxidoreductase (EC 2.7.1.59), encoded by CpipJ_CPIJ005159.
- N,N'-diacetylchitobiose + H2O <=> 2 N-acetyl-D-glucosamine in the intracellular. chitobiose N-acetylglucosaminohydrolase (EC 3.2.1.52), encoded by CpipJ_CPIJ001041 or CpipJ_CPIJ008768 or CpipJ_CPIJ013476 or CpipJ_CPIJ016910 or CpipJ_CPIJ016911.
- H2O + chitin <=> N-acetyl-D-glucosamine + chitin in the intracellular. D-Mannitol:NAD+ 2-oxidoreductase (EC 3.2.1.14), encoded by CpipJ_CPIJ000007 or CpipJ_CPIJ000008 or CpipJ_CPIJ000009 or CpipJ_CPIJ000010 or CpipJ_CPIJ004564 or CpipJ_CPIJ010945 or CpipJ_CPIJ012134 or CpipJ_CPIJ012317 or CpipJ_CPIJ013082 or CpipJ_CPIJ017511.
- H2O + chitin <=> N-acetyl-D-glucosaminide + chitin in the intracellular. [1,4-(N-Acetyl-beta-D-glucosaminyl)]n glycanohydrolase (EC 3.2.1.14), encoded by CpipJ_CPIJ000007 or CpipJ_CPIJ000008 or CpipJ_CPIJ000009 or CpipJ_CPIJ000010 or CpipJ_CPIJ004564 or CpipJ_CPIJ010945 or CpipJ_CPIJ012134 or CpipJ_CPIJ012317 or CpipJ_CPIJ013082 or CpipJ_CPIJ017511.
- UDP + chitin <=> UDP-N-acetyl-alpha-D-glucosamine(2-) + chitin in the intracellular. UDP-N-acetyl-D-glucosamine:chitin 4-beta-N-acetylglucosaminyl-transferase (EC 2.4.1.16), encoded by CpipJ_CPIJ014268 or CpipJ_CPIJ016255.
- N-acetyl-D-mannosamine-6-phosphate + H2O + phosphoenolpyruvate <=> N-acetylneuraminate-9-phosphate + phosphate in the intracellular. phosphoenolpyruvate:N-acetyl-D-mannosamine-6-phosphate C-(1-carboxyvinyl)transferase (phosphate-hydrolysing, 2-carboxy-2-oxoethyl-forming) (EC 2.5.1.56, 2.5.1.57), encoded by CpipJ_CPIJ013964.
- H2O + N-acetyl-D-glucosamine 6-phosphate <=> acetate + 2-ammonio-2-deoxy-D-glucopyranose 6-phosphate(1-) in the intracellular. N-Acetyl-D-glucosamine-6-phosphate amidohydrolase (EC 3.5.1.25), encoded by CpipJ_CPIJ009741.
- L-glutamine zwitterion + beta-D-fructofuranose 6-phosphate(2-) <=> 2-ammonio-2-deoxy-D-glucopyranose 6-phosphate(1-) + L-glutamate in the intracellular. L-glutamine:D-fructose-6-phosphate isomerase (deaminating) (EC 2.6.1.16), encoded by CpipJ_CPIJ006769 or CpipJ_CPIJ006770 or CpipJ_CPIJ008074.
- H2O + 2-ammonio-2-deoxy-D-glucopyranose 6-phosphate(1-) <=> NH4(+) + beta-D-fructofuranose 6-phosphate(2-) in the intracellular. D-glucosamine-6-phosphate aminohydrolase (ketol isomerizing) (EC 3.5.99.6), encoded by CpipJ_CPIJ008074 or CpipJ_CPIJ006769 or CpipJ_CPIJ006770.
- beta-D-fructofuranose 6-phosphate(2-) <=> alpha-D-glucose 6-phosphate(2-) in the intracellular. alpha-D-Glucose 6-phosphate ketol-isomerase (EC 5.3.1.9), encoded by CpipJ_CPIJ006486.
- H(+) + alpha-D-glucose 6-phosphate(2-) + ADP <=> ATP + alpha-D-glucose in the intracellular. ATP:alpha-D-glucose 6-phosphotransferase (EC 2.7.1.1, 2.7.1.2), encoded by CpipJ_CPIJ008049.
- an oligophosphate + alpha-D-glucose <=> an oligophosphate + alpha-D-glucose 6-phosphate(2-) in the intracellular. Polyphosphate:D-glucose 6-phosphotransferase (EC 2.7.1.63), encoded by CpipJ_CPIJ008049.
- H(+) + ADP + beta-D-fructofuranose 6-phosphate(2-) <=> beta-D-fructofuranose + ATP in the intracellular. ATP:D-fructose 6-phosphotransferase (EC 2.7.1.1, 2.7.1.4), encoded by CpipJ_CPIJ008049.
- H(+) + CoA + N-acetyl-D-glucosamine 6-phosphate <=> acetyl-CoA(4-) + 2-ammonio-2-deoxy-D-glucopyranose 6-phosphate(1-) in the intracellular. acetyl-CoA:D-glucosamine-6-phosphate N-acetyltransferase (EC 2.3.1.4), encoded by CpipJ_CPIJ009417.
- H(+) + 2-ammonio-2-deoxy-D-glucopyranose 6-phosphate(1-) + ADP <=> ATP + 2-ammonio-2-deoxy-D-glucopyranose in the intracellular. ATP:D-glucosamine 6-phosphotransferase (EC 2.7.1.1, 2.7.1.59, 2.7.1.8), encoded by CpipJ_CPIJ008049.

Subsystem: Amino sugar and nucleotide sugar metabolism